Viral life cycle - HIV-1 - Rhizobium croatiense
KEGG pathway rct03250
Organism: Rhizobium croatiense (Prokaryotes > Bacteria > Alphaproteobacteria > Rhizobium)
Genes are placed on KEGG's reference pathway by orthology. The organism may not use every step.
Class: Genetic Information Processing > Information processing in viruses

Genes:
PYR68_09010: peptidylprolyl isomerase [K03767; EC 5.2.1.8]
